Pathway: Methane metabolism - Mycoplasma struthionis
KEGG pathway mstr00680
Organism: Mycoplasma struthionis (Prokaryotes > Bacteria > Mycoplasmatota > Mycoplasma)
Derived from the reference map by orthology, which does not show that the pathway is active here.
Only part of this genome's gene assignments is listed here.
Class: Metabolism > Energy metabolism

Methane is metabolized principally by methanotrophs and methanogens in the global carbon cycle. Methanotrophs consume methane as the only source of carbon, while methanogens produce methane as a metabolic byproduct. Methylotrophs, which are microorganisms that can obtain energy for growth by oxidizing one-carbon compounds, such as methanol and methane, are situated between methanotrophs and methanogens. Methanogens can obtain energy for growth by converting a limited number of substrates to methane under anaerobic conditions. Three types of methanogenic pathways are known: CO2 to methane, methanol to methane, and acetate to methane. Methanogens use 2-mercaptoethanesulfonate (CoM; coenzyme M) as the terminal methyl carrier in methanogenesis and have four enzymes for CoM biosynthesis. Coenzyme B-Coenzyme M heterodisulfide reductase (Hdr), requiring for the final reaction steps of methanogenic pathway, is divided into two types: cytoplasmic HdrABC in most methanogens and membrane-bound HdrED in Methanosarcina species. In methanotrophs and methyltrophs methane is oxidized to form formaldehyde, which is at the diverging point for further oxidation to CO2 for energy source and assimilation for biosynthesis. There are three pathways that convert formaldehyde to C2 or C3 compounds: serine pathway, ribulose monophosphate pathway, and xylulose monophosphate pathway. The first two pathways are found in prokaryotes and the third is found in yeast. As a special case of methylotrophs, various amines can be used as carbon sources in trimethylamine metabolism.

## Reactions
  Glycerone phosphate <=> D-Fructose 1,6-bisphosphate. D-Fructose 1,6-bisphosphate <=> Glycerone phosphate + D-Glyceraldehyde 3-phosphate (R01068, EC 4.1.2.13). Catalysed by fructose-bisphosphate aldolase, class II: EGN60_01195.
